# Protein export - Corynebacterium sp. SCR221107
KEGG pathway cors03060
Organism: Corynebacterium sp. SCR221107 (Prokaryotes > Bacteria > Actinomycetota > Corynebacterium)
Genes are placed on KEGG's reference pathway by orthology. The organism may not use every step.
Class: Genetic Information Processing > Folding, sorting and degradation

The protein export is the active transport of proteins from the cytoplasm to the exterior of the cell, or to the periplasmic compartment in Gram-negative bacteria. The sec dependent pathway is the general protein export system that transports newly synthesized proteins into or across the cell membrane. The translocation channel is formed from a conserved trimeric membrane protein complex, called the Sec61/SecY complex. The twin-arginine translocation (Tat) pathway is another protein transport system that transports folded proteins in bacteria, archaea, and chloroplasts. Many Tat systems comprise three functionally different membrane proteins, TatA, TatB, and TatC, but TatA and TatE seem to have overlapping functions, with TatA having by far the more important role.

## Genes
- secY (PAB09_02465): (GenBank) preprotein translocase subunit SecY [K03076]
- secE (PAB09_02005): (GenBank) preprotein translocase subunit SecE [K03073]
- secG (PAB09_07345): (GenBank) preprotein translocase subunit SecG [K03075]
- secD (PAB09_07660): (GenBank) protein translocase subunit SecD [K03072]
- secF (PAB09_07655): (GenBank) protein translocase subunit SecF [K03074]
- yajC (PAB09_07665): (GenBank) preprotein translocase subunit YajC [K03210]
- yidC (PAB09_12455): (GenBank) membrane protein insertase YidC [K03217]
- yidC (PAB09_13190): (GenBank) membrane protein insertase YidC [K03217]
- secA (PAB09_03185): (GenBank) preprotein translocase subunit SecA [K03070; EC 7.4.2.8]
- secA2 (PAB09_06755): (GenBank) accessory Sec system translocase SecA2 [K03070; EC 7.4.2.8]
- ffh (PAB09_08495): (GenBank) signal recognition particle protein [K03106; EC 3.6.5.4]
- ffs (PAB09_01215): (GenBank) signal recognition particle sRNA small type [K01983]
- ftsY (PAB09_08515): (GenBank) signal recognition particle-docking protein FtsY [K03110]
- tatA (PAB09_06965): (GenBank) Sec-independent protein translocase subunit TatA [K03116]
- PAB09_05355: Sec-independent protein translocase TatB [K03117]
- tatC (PAB09_06960): (GenBank) twin-arginine translocase subunit TatC [K03118]
- lepB (PAB09_08410): (GenBank) signal peptidase I [K03100; EC 3.4.21.89]
- lspA (PAB09_08755): (GenBank) signal peptidase II [K03101; EC 3.4.23.36]
